Menaquinone biosynthesis in Bordetella genomosp. 2

Class: Quinol/quinone metabolism. Proteins placed by automatic annotation (unreviewed entries).

Sub-pathway: menaquinol from 1,4-dihydroxy-2-naphthoate
Step 2 of 2: demethylmenaquinone methyltransferase (EC 2.1.1.163); 2-methoxy-6-polyprenyl-1,4-benzoquinol methylase (EC 2.1.1.201). Genes: ubiE (CAL24_02185, A0A261VXF3)
  a 2-demethylmenaquinol + S-adenosyl-L-methionine = a menaquinol + S-adenosyl-L-homocysteine + H(+) [RHEA:42640]
  a 2-methoxy-6-(all-trans-polyprenyl)benzene-1,4-diol + S-adenosyl-L-methionine = a 5-methoxy-2-methyl-3-(all-trans-polyprenyl)benzene-1,4-diol + S-adenosyl-L-homocysteine + H(+) [RHEA:28286]
